Organism: Avicennia marina
Source: MapMan bin assignment (PLAZA 5.0)

Genes assigned to this bin (11):
MSTRG.10691, MSTRG.1221, MSTRG.18941, MSTRG.1922, MSTRG.19645, MSTRG.23419, MSTRG.24263, MSTRG.6133, MSTRG.7419, MSTRG.8379, MSTRG.8888

MapMan bin: Protein modification > phosphorylation > TKL protein kinase superfamily > protein kinase (LRR-VII)
Identifier: 18.4.1.7
Parent bin: Protein modification > phosphorylation > TKL protein kinase superfamily
